# Propanoate metabolism - Proteiniborus sp. MB09-C3
KEGG pathway prom00640
Organism: Proteiniborus sp. MB09-C3 (Prokaryotes > Bacteria > Clostridia > Proteiniborus)
Projected from a reference pathway through KEGG orthologs, so not all of it need apply to this organism.
Only part of this genome's gene assignments is listed here.
Class: Metabolism > Carbohydrate metabolism

[Reactions]
Propanoyl-CoA <=> Propenoyl-CoA. Electron-transferring flavoprotein + Propanoyl-CoA <=> Reduced electron-transferring flavoprotein + Propenoyl-CoA (R04432, EC 1.3.8.1). Catalysed by butyryl-CoA dehydrogenase: QO263_17895, QO263_18115.
(S)-Methylmalonyl-CoA <=> (R)-Methylmalonyl-CoA. (R)-Methylmalonyl-CoA <=> (S)-Methylmalonyl-CoA (R02765, EC 5.1.99.1). Catalysed by methylmalonyl-CoA/ethylmalonyl-CoA epimerase: mce (QO263_04965).
(R)-Methylmalonyl-CoA <=> Succinyl-CoA (R00833, EC 5.4.99.2). Catalysed by methylmalonyl-CoA mutase, C-terminal domain: QO263_04955.
Propanoyl phosphate <=> Propanoyl-CoA. Propanoyl-CoA + Orthophosphate <=> Propanoyl phosphate + CoA (R00921, EC 2.3.1.8). Catalysed by putative phosphotransacetylase: QO263_14045.
Enzyme N6-(dihydrolipoyl)lysine => Enzyme N6-(lipoyl)lysine. Enzyme N6-(dihydrolipoyl)lysine + NAD+ <=> Enzyme N6-(lipoyl)lysine + NADH + H+ (R07618, EC 1.8.1.4). Catalysed by dihydrolipoyl dehydrogenase: lpdA (QO263_06730).
Propanoate <=> Propanoyl-CoA. Acetyl-CoA + Propanoate <=> Acetate + Propanoyl-CoA (R00928, EC 2.8.3.1). Catalysed by propionate CoA-transferase: QO263_09605, QO263_09640.
Glycerone phosphate => Methylglyoxal. Glycerone phosphate <=> Methylglyoxal + Orthophosphate (R01016, EC 4.2.3.3). Catalysed by methylglyoxal synthase: mgsA (QO263_10585).
(S)-Lactate <=> Lactoyl-CoA. Lactoyl-CoA + Propanoate <=> (S)-Lactate + Propanoyl-CoA (R01449, EC 2.8.3.1). Catalysed by propionate CoA-transferase: QO263_09605, QO263_09640.
